Glycine biosynthesis in Tepidiphilus thermophilus

Class: Amino-acid biosynthesis. Proteins placed by automatic annotation (unreviewed entries).

Sub-pathway: glycine from L-serine
Step 1 of 1: glycine hydroxymethyltransferase (EC 2.1.2.1). Genes: glyA (Ga0061068_10844, A0A0K6IVZ9)
  (6R)-5,10-methylene-5,6,7,8-tetrahydrofolate + glycine + H2O = (6S)-5,6,7,8-tetrahydrofolate + L-serine [RHEA:15481]
